Organism: Capsicum annuum
Source: MapMan bin assignment (PLAZA 5.0)

Genes assigned to this bin (11):
CAN.G1366.20, CAN.G141.1, CAN.G1710.8, CAN.G184.91, CAN.G394.70, CAN.G497.3, CAN.G609.5, CAN.G667.4, CAN.G790.46, CAN.G900.45, CAN.G93.32

MapMan bin: Phytohormone action > signalling peptides > NCRP (non-cysteine-rich-peptide) category > DVL/ROT-peptide activity > DVL/RTFL-precursor polypeptide
Identifier: 11.10.1.6.1
Parent bin: Phytohormone action > signalling peptides > NCRP (non-cysteine-rich-peptide) category > DVL/ROT-peptide activity
